Alloclostridium_intestinigallinarum_corn_gapFilled_adapted (ParkinsonLab/Chicken_microbiome): methylglyoxal degradation III
Organism: Candidatus Alloclostridium intestinigallinarum
26 reactions and 3 genes.

1. Glycerol:NAD+ oxidoreductase (rxn00763_c0), EC 1.1.1.21, 1.1.1.139
   NAD + Glycerol <=> H+ + NADH + D-Glyceraldehyde  (cytosol)
   Genes: k141_485_1109_1921 or k141_87_3033_2014

2. Glycerol:NADP+ oxidoreductase (rxn00765_c0), EC 1.1.1.2
   NADP + Glycerol <=> H+ + NADPH + D-Glyceraldehyde  (cytosol)
   Genes: k141_485_1109_1921 or k141_897_1370_312

3. Xylitol:NADP+ oxidoreductase (rxn01043_c0), EC 1.1.1.21, 1.1.1.139
   NADP + Xylitol <=> H+ + NADPH + Xylose  (cytosol)
   Genes: k141_485_1109_1921

4. L-Arabitol:NAD+ 1-oxidoreductase (rxn01290_c0), EC 1.1.1.21, 1.1.1.139
   NAD + L-Lyxitol <=> H+ + NADH + L-Arabinose  (cytosol)
   Genes: k141_485_1109_1921

5. L-Arabitol:NADP+ 1-oxidoreductase (rxn01291_c0), EC 1.1.1.21, 1.1.1.139
   NADP + L-Lyxitol <=> H+ + NADPH + L-Arabinose  (cytosol)
   Genes: k141_485_1109_1921

6. D-Glucitol:NADP+ 1-oxidoreductase (rxn01310_c0), EC 1.1.1.21, 1.1.1.139
   NADP + Sorbitol <=> H+ + D-Glucose + NADPH  (cytosol)
   Genes: k141_485_1109_1921

7. Propane-1,2-diol:NAD+ 1-oxidoreductase (rxn01879_c0), EC 1.1.1.21, 1.1.1.139
   NADP + 1,2-Propanediol <=> H+ + NADPH + Lactaldehyde  (cytosol)
   Genes: k141_485_1109_1921

8. Lactaldehyde:NAD+ 1-oxidoreductase (rxn01835_c0), EC 1.1.1.21, 1.1.1.139
   NAD + Lactaldehyde <=> H+ + NADH + 2-Oxopropanal  (cytosol)
   Genes: k141_485_1109_1921

9. (R)-Lactaldehyde:NAD+ oxidoreductase (rxn01831_c0), EC 1.1.1.21, 1.1.1.139
   NAD + D-Lactaldehyde <=> H+ + NADH + 2-Oxopropanal  (cytosol)
   Genes: k141_485_1109_1921

10. Lactaldehyde:NAD+ 1-oxidoreductase (rxn15341_c0), EC 1.1.1.21, 1.1.1.139
   NAD + L-Lactaldehyde <=> H+ + NADH + 2-Oxopropanal  (cytosol)
   Genes: k141_485_1109_1921

11. Alditol:NAD+ 1-oxidoreductase (rxn06252_c0), EC 1.1.1.21, 1.1.1.139
   NAD + Alditol <=> H+ + NADH + Aldose  (cytosol)
   Genes: k141_485_1109_1921

12. Alditol:NADP+ 1-oxidoreductase (rxn06253_c0), EC 1.1.1.21, 1.1.1.139
   NADP + Alditol <=> H+ + NADPH + Aldose  (cytosol)
   Genes: k141_485_1109_1921

13. galactitol:NAD+ 1-oxidoreductase (rxn11551_c0), EC 1.1.1.21, 1.1.1.139
   H+ + NADH + Galactose <=> NAD + Dulcose  (cytosol)
   Genes: k141_485_1109_1921

14. galactitol:NADP+ 1-oxidoreductase (rxn11552_c0), EC 1.1.1.21, 1.1.1.139
   H+ + NADPH + Galactose <=> NADP + Dulcose  (cytosol)
   Genes: k141_485_1109_1921

15. galactitol:NAD+ 1-oxidoreductase (rxn15122_c0), EC 1.1.1.21, 1.1.1.139
   H+ + NADH + beta D-Galactose <=> NAD + Dulcose  (cytosol)
   Genes: k141_485_1109_1921

16. galactitol:NAD+ 1-oxidoreductase (rxn15123_c0), EC 1.1.1.21, 1.1.1.139
   H+ + NADH + alpha-D-Galactose <=> NAD + Dulcose  (cytosol)
   Genes: k141_485_1109_1921

17. galactitol:NADP+ 1-oxidoreductase (rxn15126_c0), EC 1.1.1.21, 1.1.1.139
   H+ + NADPH + beta D-Galactose <=> NADP + Dulcose  (cytosol)
   Genes: k141_485_1109_1921

18. galactitol:NADP+ 1-oxidoreductase (rxn15127_c0), EC 1.1.1.21, 1.1.1.139
   H+ + NADPH + alpha-D-Galactose <=> NADP + Dulcose  (cytosol)
   Genes: k141_485_1109_1921

19. xylitol:NADP+ oxidoreductase (rxn15189_c0), EC 1.1.1.21, 1.1.1.139
   NADP + Xylitol <=> H+ + NADPH + alpha-D-Xylose  (cytosol)
   Genes: k141_485_1109_1921

20. xylitol:NADP+ oxidoreductase (rxn15190_c0), EC 1.1.1.21, 1.1.1.139
   NADP + Xylitol <=> H+ + NADPH + beta-D-Xylose  (cytosol)
   Genes: k141_485_1109_1921

21. L-Arabitol:NAD+ 1-oxidoreductase (rxn15238_c0), EC 1.1.1.21, 1.1.1.139
   NAD + L-Lyxitol <=> H+ + NADH + beta-L-Arabinose  (cytosol)
   Genes: k141_485_1109_1921

22. L-Arabitol:NADP+ 1-oxidoreductase (rxn15240_c0), EC 1.1.1.21, 1.1.1.139
   NADP + L-Lyxitol <=> H+ + NADPH + beta-L-Arabinose  (cytosol)
   Genes: k141_485_1109_1921

23. L-Arabitol:NAD+ 1-oxidoreductase (rxn15239_c0), EC 1.1.1.21, 1.1.1.139
   NAD + L-Lyxitol <=> H+ + NADH + alpha-L-Arabinose  (cytosol)
   Genes: k141_485_1109_1921

24. L-Arabitol:NADP+ 1-oxidoreductase (rxn15241_c0), EC 1.1.1.21, 1.1.1.139
   NADP + L-Lyxitol <=> H+ + NADPH + alpha-L-Arabinose  (cytosol)
   Genes: k141_485_1109_1921

25. Propane-1,2-diol:NAD+ 1-oxidoreductase (rxn15345_c0), EC 1.1.1.21, 1.1.1.139
   NADP + (2S)-propane-1,2-diol <=> H+ + NADPH + L-Lactaldehyde  (cytosol)
   Genes: k141_485_1109_1921

26. Propane-1,2-diol:NAD+ 1-oxidoreductase (rxn15346_c0), EC 1.1.1.21, 1.1.1.139
   NADP + (R)-1,2-Propanediol <=> H+ + NADPH + D-Lactaldehyde  (cytosol)
   Genes: k141_485_1109_1921